EMBL GEMs Halomonas subterranea CGMCC 1 6495, a genome-scale metabolic model of Halomonas subterranea CGMCC 1 6495: subsystems with one or two reactions
The model file names no subsystems; reactions are grouped by the subsystem or pathway that their identifiers have in BiGG, VMH, KEGG or MetaCyc, so a group may be only a fragment of its pathway.

- ATP + 2 H+ + 2-Dehydro-D-gluconate -> ADP + 6-Phospho-2-dehydro-D-gluconate in the cytosol. Dehydrogluconokinase (EC 2.7.1.13), encoded by WP_092825499.1.
- NADPH + 6-Phospho-2-dehydro-D-gluconate <-> 6-Phospho-D-gluconate + 2 H+ + NADP+ in the cytosol. Phosphogluconate 2 dehydrogenase (EC 1.1.1.43), encoded by WP_092825501.1.
Subsystem: Glycolysis

- CoA + 3-Oxoadipyl-CoA -> Acetyl-CoA + Succinyl-CoA in the cytosol. 3-oxoadipyl-CoA thiolase (EC 2.3.1.174), encoded by WP_092827092.1.
Subsystem: Benzoate degradation

- 4-Aminobutanal + H2O + NADP+ -> 4-Aminobutanoate + 2 H+ + NADPH in the cytosol. 4-Aminobutyraldehyde:NAD+ oxidoreductase (EC 1.2.1.3), encoded by WP_092827504.1.
Subsystem: Urea cycle and metabolism of amino groups

- Acetyl-CoA + Decanoyl CoA <-> 3-Oxododecanoyl-CoA + CoA in the cytosol. Acetyl CoA C acyltransferase  decanoyl CoA (EC 2.3.1.16), no gene assigned.
- NAD+ + Decanoyl CoA <-> Trans-Dec-2-enoyl-CoA + H+ + NADH in the cytosol. Acyl CoA dehydrogenase  decanoyl CoA (EC 1.1.1, 1.3.99.3), encoded by WP_092825126.1.
Subsystem: Lipids

- N-Acetyl-D-glucosamine 6-phosphate <-> N-Acetyl-D-glucosamine 1-phosphate in the cytosol. Phosphoacetylglucosamine mutase (EC 5.4.2.3), no gene assigned.
Subsystem: Aminosugars metabolism

- CoA + H2O -> 2 H+ + Pantetheine 4'-phosphate + Adenosine 3',5'-bisphosphate in the cytosol. Acyl Carrier Protein Synthase (EC 3.6.1.-), encoded by WP_092829865.1.
- D-4'-Phosphopantothenate + CTP + L-Cysteine -> N-((R)-4-Phosphopantothenoyl)-L-cysteine + CDP + H+ + Phosphate in the cytosol. Phosphopantothenate-cysteine ligase (EC 6.3.2.5), encoded by WP_092827673.1.
Subsystem: Vitamins and Cofactor Biosynthesis

- ATP + CoA + Propionate (n-C3:0) -> AMP + Propanoyl-CoA + Diphosphate in the cytosol. Acetyl-CoA synthase (propionate) (EC 6.2.1.17), encoded by WP_092828524.1.
- CoA + NAD+ + (S)-Methylmalonate semialdehyde -> CO2 + NADH + Propanoyl-CoA in the cytosol. (S)-Methylmalonate semialdehyde:NAD+ oxidoreductase (CoA-propanoylating) (EC 1.2.1.27), encoded by WP_092824420.1 or WP_092824523.1 or WP_092826668.1.
Subsystem: Propanoate metabolism

- 5-amino-1-(5-phospho-D-ribosyl)imidazole + CO2 <-> 5-amino-1-(5-phospho-D-ribosyl)imidazole-4-carboxylate + H+ in the cytosol. Phosphoribosylaminoimidazole carboxylase (EC 4.1.1.21), encoded by WP_066321668.1 and WP_092826795.1.
Subsystem: IMP Biosynthesis

- Hydrogen peroxide + Methanol -> Formaldehyde + 2 H2O in the cytosol. Peroxidase (multiple substrates) (EC 1.11.1.7), no gene assigned.
- Formaldehyde + H2O + NAD+ -> Formate + 2 H+ + NADH in the cytosol. Aldehyde dehydrogenase  formaldehyde  NAD (EC 1.2.1.46), encoded by WP_092824266.1 or WP_092826700.1.
Subsystem: Redox Metabolism

- Aminoacetaldehyde + H2O + NAD+ -> Glycine + 2 H+ + NADH in the cytosol. Aminoacetaldehyde oxidation, encoded by WP_092827504.1.
- 3 Menaquinol 8 [cytosol] + 2 H+ [periplasm] + Sulfite [periplasm] -> 3 Menaquinone 8 [cytosol] + 3 H2O [periplasm] + Hydrogen sulfide [periplasm]. Sulfite reductase (menaquinol) periplasmic, no gene assigned.
Subsystem: Sulfur metabolism

- Allantoin [extracellular space] + H+ [extracellular space] <-> Allantoin [cytosol] + H+ [cytosol]. Allantoin transport in via proton symport, encoded by WP_092824366.1 or WP_092826314.1.
Subsystem: Purine metabolism

- Chorismate + Ammonium -> Anthranilate + H+ + H2O + Pyruvate in the cytosol. Anthranilate synthase 2 (EC 4.1.3.27), encoded by WP_092825146.1 and WP_092825148.1.
Subsystem: Phenylalanine, tyrosine and tryptophan biosynthesis

- Betaine aldehyde + H2O + NAD+ -> Glycine betaine + 2 H+ + NADH in the cytosol. Betaine-aldehyde dehydrogenase (EC 1.2.1.8), encoded by WP_092824266.1 or WP_092829535.1.
- L-Serine -> H+ + Pyruvate + Ammonia in the cytosol. SER AL (EC 4.3.1.19), encoded by WP_066315541.1.
Subsystem: Glycine, serine and threonine metabolism

- Betaine aldehyde + H2O + NADP+ -> Glycine betaine + 2 H+ + NADPH in the cytosol. Betaine-aldehyde dehydrogenase (EC 1.2.1.8), encoded by WP_092824266.1 or WP_092829535.1.
- H2O + Choline sulfate -> Choline + H+ + Sulfate in the cytosol. CHOLINE-SULFATASE-RXN (EC 3.1.6.6), encoded by WP_092824376.1.
Subsystem: Alternate Carbon and Nitrogen source, Amines and Polyamines Metabolism

- Phosphate + Cellobiose <-> D-Glucose 1-phosphate + D-Glucose in the cytosol. Cellobiose phosphorylase (EC 2.4.1.20), no gene assigned.
Subsystem: Cellulose Metabolism

- ATP [cytosol] + H2O [cytosol] + Choline sulfate [periplasm] -> ADP [cytosol] + H+ [cytosol] + Phosphate [cytosol] + Choline sulfate [cytosol]. Choline sulfate ABC transporter, encoded by (WP_092828552.1 and WP_092829022.1) or (WP_066319304.1 and WP_092827733.1 and WP_092827737.1) or (WP_092827733.1 and WP_092827735.1 and WP_092827737.1).
- ATP [cytosol] + H2O [cytosol] + Urea [periplasm] -> ADP [cytosol] + H+ [cytosol] + Phosphate [cytosol] + Urea [cytosol]. Urea transport via ABC system (periplasm), encoded by WP_092824648.1 and WP_092824650.1 and WP_092824652.1 and WP_092824656.1 and WP_092827279.1.
Subsystem: Transport, ABC system

- Cyanate [extracellular space] + H+ [extracellular space] -> Cyanate [cytosol] + H+ [cytosol]. Cyanate transport via proton symport, encoded by WP_092828910.1.
- 3-(3-hydroxy-phenyl)propionate [extracellular space] + H+ [extracellular space] <-> 3-(3-hydroxy-phenyl)propionate [cytosol] + H+ [cytosol]. 3-(3-hydroxyphenyl)propionate transport via proton symport, reversible, no gene assigned.
Subsystem: Putative Transporters

- 2 H2O + Cyanophycin (multi-Larginyl-poli [L--aspartic acid]) polimer (n+2) -> L-Arginine + L-Aspartate + Cyanophycin (multi-Larginyl-poli [L--aspartic acid]) polimer (n) in the cytosol. Cyanophycinase, encoded by WP_092826221.1.
- L-Arginine + L-Aspartate + 2 ATP + Cyanophycin (multi-Larginyl-poli [L--aspartic acid]) polimer (n) -> 2 ADP + 2 H+ + 2 Phosphate + Cyanophycin (multi-Larginyl-poli [L--aspartic acid]) polimer (n+2) in the cytosol. Cyanophycin sinthetase, encoded by WP_092826219.1.
Subsystem: cyanophycin metabolism

- GTP + 3 H2O -> Formate + 2 H+ + Diphosphate + 2 5 Diamino 6 hydroxy 4 5 phosphoribosylamino pyrimidine in the cytosol. GTP cyclohydrolase II, encoded by WP_092824705.1 or WP_092825733.1 or WP_092829802.1.
- H+ + H2O + 2 5 Diamino 6 hydroxy 4 5 phosphoribosylamino pyrimidine -> 5-Amino-6-(5'-phosphoribosylamino)uracil + Ammonium in the cytosol. Diaminohydroxyphosphoribosylaminopyrimidine deaminase, encoded by WP_092825978.1.
Subsystem: Riboflavin metabolism

- H2O + 2-Methylprop-2-enoyl-CoA -> (S)-3-Hydroxyisobutyryl-CoA in the cytosol. 3-hydroxyacyl-CoA dehydratase (3-hydroxyisobutyryl-CoA) (mitochondria) (EC 4.2.1.17), no gene assigned.
Subsystem: Valine, leucine and isoleucine degradation

- CO2 + H+ + Ferredoxin (reduced form 4:2) -> Formate + Ferredoxin (oxidized form 4:2) in the cytosol. Formate Dehydrogenase(Ferredoxin dependent), encoded by WP_092824466.1.
Subsystem: Wood Ljungadhl Pathway

- O2 + Taurine + Flavin mononucleotide reduced -> FMN + H+ + H2O + Sulfite + Aminoacetaldehyde in the cytosol. FMN dependent monooxygenase  taurine, no gene assigned.
- 4 H+ + 3 NADPH + Sulfite -> 3 H2O + Hydrogen sulfide + 3 NADP+ in the cytosol. Sulfite reductase  NADPH2 (EC 1.8.1.2), encoded by WP_092828583.1.
Subsystem: Phosphate and sulfur

- H+ + NADP+ + 2 Reduced ferredoxin <-> NADPH + 2 Oxidized ferredoxin in the cytosol. Ferredoxin---NADP+ reductase (EC 1.18.1.2), no gene assigned.
Subsystem: Photosynthesis

- 5 L Glutamyl L alanine -> L-Alanine + 5-Oxoproline in the cytosol. GGLUCT2, no gene assigned.
Subsystem: Membrane Metabolism

- H2O + Tryptophanyl-beta-D-glucuronide -> D-Glucuronate + H+ + L-Tryptophan in the cytosol. Beta-glucuronidase (tryptophanyl), no gene assigned.
- L-Tryptophan + UDP-D-glucuronate <-> UDP + Tryptophanyl-beta-D-glucuronide in the cytosol. Glucuronosyltransferase (tryptophanyl), no gene assigned.
Subsystem: Galactose metabolism

- (R)-S-Lactoylglutathione <-> Reduced glutathione + Methylglyoxal in the cytosol. Glyoxalase I; Ni-dependent (EC 4.4.1.5), encoded by WP_092827610.1.
Subsystem: Calvin cycle/Pentose phosphate pathway

- 2 Reduced glutathione + Hydrogen peroxide -> Oxidized glutathione + 2 H2O in the cytosol. Glutathione peridoxase (EC 1.11.1.9), encoded by WP_092826629.1.
- ATP + 2 H2O + 5-Oxoproline -> ADP + L-Glutamate + H+ + Phosphate in the cytosol. 5-Oxoproline amidohydrolase (ATP-hydrolysing) (ir) (EC 3.5.2.9), no gene assigned.
Subsystem: Glutathione metabolism

- Hydroxymethylglutaryl CoA -> Acetoacetate + Acetyl-CoA in the cytosol. Hydroxymethylglutaryl-CoA lyase (EC 4.1.3.4), encoded by WP_092824628.1 or WP_092825138.1.
Subsystem: Terpenoid backbone biosynthesis

- Isocitrate + NAD+ <-> 2-Oxoglutarate + CO2 + NADH in the cytosol. Isocitrate dehydrogenase (NAD) (EC 1.1.1.41), encoded by WP_092826173.1.
Subsystem: Citrate cycle (TCA cycle)

- Potassium [cytosol] + H+ [extracellular space] -> H+ [cytosol] + Potassium [extracellular space]. Potassium transport out via proton antiport, encoded by WP_092830775.1 or WP_092830777.1 or WP_092830779.1 or WP_092830781.1 or WP_092830785.1 or WP_092830787.1.
- Nitrite [cytosol] -> Nitrite [extracellular space]. Nitrite transport, extracellular, encoded by WP_092827942.1.
Subsystem: Channel-type facilitator

- H2O + Maltose -> 2 D-Glucose in the cytosol. Alpha glucosidase (EC 3.2.1.20), encoded by WP_092829391.1.
Subsystem: Starch and sucrose metabolism

- GTP + H+ + D-Mannose 1-phosphate -> GDP-D-mannose + Diphosphate in the cytosol. Mannose 1 phosphate guanylyltransferase (EC 2.7.7.13), encoded by WP_092826126.1.
Subsystem: Fructose and mannose metabolism

- 2-C-methyl-D-erythritol 2,4-cyclodiphosphate + H+ -> 1-hydroxy-2-methyl-2-(E)-butenyl 4-diphosphate + H2O in the cytosol. 2C-methyl-D-erythritol 2,4 cyclodiphosphate dehydratase, encoded by WP_066321885.1.
Subsystem: Polyprenyl Metabolism

- CoA + Malonate semialdehyde + NAD+ -> Acetyl-CoA + CO2 + NADH in the cytosol. Methylmalonate-semialdehyde dehydrogenase (malonic semialdehyde) (EC 1.2.1.27), encoded by WP_092824523.1 or WP_092826597.1.
Subsystem: Inositol Metabolism

- H+ + Nicotinate + 5-Phospho-alpha-D-ribose 1-diphosphate -> Nicotinate D-ribonucleotide + Diphosphate in the cytosol. NAPRTase (EC 2.4.2.11), encoded by WP_092826231.1.
Subsystem: Nicotinate and nicotinamide metabolism

- H+ + Ammonia <-> Ammonium in the cytosol. Ammomnium proton dissociation, spontaneous (no gene).
Subsystem: Other

- ATP + H2O -> ADP + H+ + Phosphate in the cytosol. Nucleoside-triphosphatase (ATP) (EC 3.6.4.9), encoded by WP_092825421.1 or WP_092827110.1 or WP_092827126.1.
- ATP + H2O -> ADP + H+ + Phosphate in the cytosol. ATP maintenance requirement (EC 3.6.1.15, 3.6.1.3, 3.6.1.5), spontaneous (no gene).
Subsystem: Biomass and maintenance functions

- Nitrate + Reduced thioredoxin -> H2O + Nitrite + Oxidized thioredoxin in the cytosol. NTRARz, encoded by WP_092828009.1.
Subsystem: Nitrite metabolism

- H+ + Pyruvate + Lipoamide -> CO2 + S-Acetyldihydrolipoamide in the cytosol. Pyruvate dehydrogenase (lipoamide) (EC 1.2.4.1), encoded by WP_092826374.1.
- CoA + S-Acetyldihydrolipoamide <-> Acetyl-CoA + Dihydrolipoamide in the cytosol. Pyruvate dehydrogenase (dihydrolipoamide) reversible (EC 2.3.1.12), encoded by WP_092826372.1.
Subsystem: Gluconeogenesis

- H+ + L-Phenylalanine -> CO2 + Phenethylamine in the cytosol. L-Phenylalanine carboxy-lyase (EC 4.1.1.53), encoded by WP_092826207.1.
- H2O + O2 + Phenethylamine -> Hydrogen peroxide + Ammonium + Phenylacetaldehyde in the cytosol. Phenethylamine oxidase (EC 1.4.3.6), no gene assigned.
Subsystem: Phenylalanine metabolism

- ATP + Diphosphate -> ADP + Inorganic triphosphate in the cytosol. Polyphosphate kinase, encoded by WP_092826440.1.
Subsystem: Respiration

- O2 + Pyridoxine -> Hydrogen peroxide + Pyridoxal in the cytosol. Pyridoxine oxidase (EC 1.4.3.5), encoded by WP_092825415.1 or WP_092828492.1.
Subsystem: Vitamin B6 metabolism

- 2 Hydrogen peroxide + Pyridoxamine -> 2 H2O + Ammonium + 0.5 O2 + Pyridoxal in the cytosol. Pyridoxal oxidase (EC 1.4.3.5), encoded by WP_092828492.1.
Subsystem: Pyridoxine Metabolism

- H2O + Raffinose -> D-Fructose + Melibiose in the cytosol. Raffinose hydrolyzing enzyme (EC 3.2.1.26), encoded by WP_092829228.1.
Subsystem: Raffinose Metabolism

- H2O + Raffinose -> D-Fructose + Melibiose in the periplasm. Raffinose hydrolase (EC 3.2.1.26), encoded by WP_092829228.1.
Subsystem: Alternate Carbon source

- H+ [extracellular space] + Ribitol [extracellular space] -> H+ [cytosol] + Ribitol [cytosol]. Ribitol transport in via proton symporter, no gene assigned.
- NAD+ + Ribitol <-> H+ + NADH + D-Ribulose in the cytosol. Ribitol dehydrogenase (EC 1.1.1.56), no gene assigned.
Subsystem: Pentose and glucuronate interconversions

- Pyruvate + L-Serine <-> L-Alanine + Hydroxypyruvate in the cytosol. Serine-pyruvate aminotransferase (EC 2.6.1.51), encoded by WP_092826962.1.
Subsystem: Alanine, aspartate and glutamate metabolism

- H+ + NADPH + Succinyl-CoA <-> CoA + NADP+ + Succinic semialdehyde in the cytosol. Succinyl-coA reductase (NADPH) (EC 1.2.1.76), encoded by WP_092829497.1.
Subsystem: Oxidoreduction of electron transfer metabolites

- ATP [cytosol] + H2O [cytosol] + Succinate [extracellular space] -> ADP [cytosol] + H+ [cytosol] + Phosphate [cytosol] + Succinate [cytosol]. Succinate transport via ABC system, encoded by WP_092824614.1.
Subsystem: SUCC transport

- Hydrogen peroxide + Reduced thioredoxin -> 2 H2O + Oxidized thioredoxin in the cytosol. Hydrogen peroxide reductase (thioredoxin) (EC 1.11.1.16), encoded by (WP_066316726.1 and WP_092826390.1) or (WP_066322112.1 and WP_092826390.1) or (WP_092826390.1 and WP_092827287.1).
Subsystem: Cofactor and Prosthetic Group Metabolism

- DUMP + Reduced FMN + 5,10-Methylenetetrahydrofolate -> DTMP + FMN + 5,6,7,8-Tetrahydrofolate in the cytosol. TMDSf (EC 2.1.1.45), no gene assigned.
Subsystem: Nucleotide interconversion

- H2O + Thiamin -> 4-Amino-5-hydroxymethyl-2-methylpyrimidine + 4-Methyl-5-(2-hydroxyethyl)-thiazole + H+ in the cytosol. Thiaminase (EC 3.5.99.2), encoded by WP_092827020.1.
Subsystem: Thiamine metabolism

- 2-Oxoglutarate + L-Tryptophan <-> L-Glutamate + Indolepyruvate in the cytosol. Tryptophan transaminase (EC 2.6.1.27), encoded by WP_092824403.1 or WP_092825982.1 or WP_092826886.1.
Subsystem: Tryptophan metabolism

- 2 H+ + H2O + Urea -> CO2 + 2 Ammonium in the cytosol. Urease (EC 3.5.1.5), encoded by WP_066320888.1 and WP_092824638.1 and WP_092824640.1.
Subsystem: UREA CYCLE

- 2 H2O + O2 + Urate -> Allantoin + CO2 + Hydrogen peroxide in the cytosol. Uricase (EC 1.7.3.3), encoded by WP_092826326.1 or WP_092826328.1.
Subsystem: Nucleotides and nucleic acids

- H+ + NADH + O2 + Toluene -> H2O + NAD+ + Benzyl alcohol in the cytosol. Toluene monooxygenase  pWW0 (EC 1.14.13, 1.14.13.), no gene assigned.
Subsystem: Aromatic Compounds Degradation, Toluene Pathway